Upstream protein: Glo1
Organism: Rattus norvegicus (translated from human by orthology)
Modification: phosphorylation
Evidence: text mining, prediction, high-throughput screens or automatic expansion of pathway diagrams; not curated as such by hand; the effect may be indirect
Protein name: Lactoylglutathione lyase

Proteins and sites reported downstream:
- Nos3: Thr494 [REACH; PMID 24612481]